Glutathione metabolism in Duganella vulcania

Class: Sulfur metabolism. Proteins placed by automatic annotation (unreviewed entries).

Member: glutathione gamma-glutamate hydrolase (EC 3.4.19.13); gamma-glutamyltransferase (EC 2.3.2.2). Genes: ggt (GTP81_01275, A0A845HAY7)
  glutathione + H2O = L-cysteinylglycine + L-glutamate [RHEA:28807]
  an S-substituted glutathione + H2O = an S-substituted L-cysteinylglycine + L-glutamate [RHEA:59468]
  an N-terminal (5-L-glutamyl)-[peptide] + an alpha-amino acid = 5-L-glutamyl amino acid + an N-terminal L-alpha-aminoacyl-[peptide] [RHEA:23904]
Member: glutathione gamma-glutamate hydrolase (EC 3.4.19.13); gamma-glutamyltransferase (EC 2.3.2.2). Genes: ggt (GTP81_13155, A0A845HLD4)
  an S-substituted glutathione + H2O = an S-substituted L-cysteinylglycine + L-glutamate [RHEA:59468]
  an N-terminal (5-L-glutamyl)-[peptide] + an alpha-amino acid = 5-L-glutamyl amino acid + an N-terminal L-alpha-aminoacyl-[peptide] [RHEA:23904]
  glutathione + H2O = L-cysteinylglycine + L-glutamate [RHEA:28807]
